# Protein homeostasis > ubiquitin-proteasome system > ubiquitin-fold protein conjugation > Cullin-based ubiquitylation complexes > CUL4-DDB1 E3 ubiquitin ligase complexes > COP10-DET1 module

Organism: Sorghum bicolor
Source: MapMan bin assignment (PLAZA 5.0)

Protein homeostasis > ubiquitin-proteasome system > ubiquitin-fold protein conjugation > Cullin-based ubiquitylation complexes > CUL4-DDB1 E3 ubiquitin ligase complexes > COP10-DET1 module > E2 conjugating enzyme variant component COP10 (1):
LOC8057350

Protein homeostasis > ubiquitin-proteasome system > ubiquitin-fold protein conjugation > Cullin-based ubiquitylation complexes > CUL4-DDB1 E3 ubiquitin ligase complexes > COP10-DET1 module > regulator component DET1 (1):
LOC8080887

Identifier: 19.2.2.8.3.3
Parent bin: Protein homeostasis > ubiquitin-proteasome system > ubiquitin-fold protein conjugation > Cullin-based ubiquitylation complexes > CUL4-DDB1 E3 ubiquitin ligase complexes
Child terms with annotated genes: Protein homeostasis > ubiquitin-proteasome system > ubiquitin-fold protein conjugation > Cullin-based ubiquitylation complexes > CUL4-DDB1 E3 ubiquitin ligase complexes > COP10-DET1 module > E2 conjugating enzyme variant component COP10 (1); Protein homeostasis > ubiquitin-proteasome system > ubiquitin-fold protein conjugation > Cullin-based ubiquitylation complexes > CUL4-DDB1 E3 ubiquitin ligase complexes > COP10-DET1 module > regulator component DET1 (1)
